Organism: Cytobacillus depressus. Proteins placed by automatic annotation (unreviewed entries).

Member: D-alanine--[D-alanyl-carrier protein] ligase (EC 6.2.1.54). Genes: dltA (F7731_24215, A0A6L3UXP7)
  holo-[D-alanyl-carrier protein] + D-alanine + ATP = D-alanyl-[D-alanyl-carrier protein] + AMP + diphosphate [RHEA:55132]
Other members. Genes: dltB (F7731_24220, A0A6L3UX93), dltC (F7731_24225, A0A6L3UXU3), dltD (F7731_24230, A0A6L3UZ73)

Pathway: lipoteichoic acid biosynthesis (cell wall biogenesis) in Cytobacillus depressus.
